Organism: Alteromonas pelagimontana. Proteins placed by automatic annotation (unreviewed entries).

Sub-pathway: 2-hydroxy-3-oxobutyl phosphate from D-ribulose 5-phosphate
Step 1 of 1: 3,4-dihydroxy-2-butanone-4-phosphate synthase (EC 4.1.99.12). Genes: ribB (CA267_015815, A0A6M4MGA4)
  D-ribulose 5-phosphate = (2S)-2-hydroxy-3-oxobutyl phosphate + formate + H(+) [RHEA:18457]

Sub-pathway: 5-amino-6-(D-ribitylamino)uracil from GTP
Step 1 of 4: GTP cyclohydrolase II (EC 3.5.4.25). Genes: ribA (CA267_010570, A0A6M4MDD1)
  GTP + 4 H2O = 2,5-diamino-6-hydroxy-4-(5-phosphoribosylamino)-pyrimidine + formate + 2 phosphate + 3 H(+) [RHEA:23704]
Step 2 of 4: diaminohydroxyphosphoribosylaminopyrimidine deaminase (EC 3.5.4.26); 5-amino-6-(5-phosphoribosylamino)uracil reductase (EC 1.1.1.193). Genes: ribD (CA267_015805, A0A6M4MG07)
  2,5-diamino-6-hydroxy-4-(5-phosphoribosylamino)-pyrimidine + H2O + H(+) = 5-amino-6-(5-phospho-D-ribosylamino)uracil + NH4(+) [RHEA:21868]
  5-amino-6-(5-phospho-D-ribitylamino)uracil + NADP(+) = 5-amino-6-(5-phospho-D-ribosylamino)uracil + NADPH + H(+) [RHEA:17845]

Sub-pathway: riboflavin from 2-hydroxy-3-oxobutyl phosphate and 5-amino-6-(D-ribitylamino)uracil
Step 1 of 2: 6,7-dimethyl-8-ribityllumazine synthase (EC 2.5.1.78). Genes: ribE (CA267_015820, A0A6M4MG12)
  (2S)-2-hydroxy-3-oxobutyl phosphate + 5-amino-6-(D-ribitylamino)uracil = 6,7-dimethyl-8-(1-D-ribityl)lumazine + phosphate + 2 H2O + H(+) [RHEA:26152]

Pathway: riboflavin biosynthesis (cofactor biosynthesis) in Alteromonas pelagimontana.
